# Cell cycle organisation > mitosis and meiosis > sister chromatid separation > spindle assembly checkpoint machinery > mitotic checkpoint kinase (BUB1)

Organism: Physcomitrium patens
Source: MapMan bin assignment (PLAZA 5.0)

Genes assigned to this bin (1):
- LOC112273310 (uncharacterized LOC112273310)

Identifier: 13.3.4.5.1
Parent bin: Cell cycle organisation > mitosis and meiosis > sister chromatid separation > spindle assembly checkpoint machinery
